IGHV3-30: predicted functional interactions
Reactome functional interaction network. Organism: Homo sapiens.

- IGHV3-30 has a predicted functional interaction (classifier score) with FCRL5 (1.00), IGHJ1 (0.92), IGHV1-18 (1.00), IGHV1-24 (1.00), IGHV1-3 (0.98), IGHV1-45 (0.97), IGHV1-58 (1.00), IGHV1-69D (0.99), IGHV2-26 (1.00), IGHV3-15 (1.00), IGHV3-20 (1.00), IGHV3-21 (1.00), IGHV3-43 (1.00), IGHV3-49 (1.00), IGHV3-64 (0.99), IGHV3-66 (1.00), IGHV3-72 (1.00), IGHV3-73 (1.00), IGHV3-74 (1.00), IGHV4-28 (1.00), IGHV4-31 (1.00), IGHV4-4 (0.99), IGHV4-61 (1.00), IGHV5-51 (1.00), IGHV6-1 (1.00), IGKV1-13 (0.94), IGKV1-27 (1.00), IGKV1-6 (1.00), IGKV1-8 (1.00), IGKV1-9 (1.00), IGKV1D-13 (0.92), IGKV1D-17 (0.93), IGKV1D-33 (0.98), IGKV1D-39 (0.99), IGKV1D-43 (0.95), IGKV1D-8 (1.00), IGKV2-24 (1.00), IGKV2-28 (0.99), IGKV2D-29 (1.00), IGKV3D-11 (1.00), IGKV3D-15 (1.00), IGKV3D-7 (0.89), IGKV6-21 (0.99), IGKV6D-21 (0.91), IGLL5 (0.97), IGLV3-10 (1.00), IGLV3-9 (1.00), IGLV9-49 (0.99), LY9 (0.88), SLAMF6 (0.95), TNFRSF17 (0.93).